One subsystem of Gut microbiome atlas model msp_1039, a genome-scale metabolic model of unclassified Ruminococcaceae (metagenomic species pangenome msp_1039): 5 reactions.
The model file names no subsystems; reactions are grouped by the subsystem or pathway that their identifiers have in BiGG, VMH, KEGG or MetaCyc, so a group may be only a fragment of its pathway.

reaction | equation | compartment | EC | gene rule | PMID
Chloroacetaldehyde:NAD+ oxidoreductase | H2O + NAD + 2-Chloroethanal => NADH + 2 H+ + Chloroacetic acid | cytosol | 1.2.1.3 | - | -
trans-3-Chloro-2-propene-1-ol:NAD+ oxidoreductase | NAD + trans-3-Chloro-2-propene-1-ol <=> NADH + H+ + 3-Chloroallyl aldehyde | cytosol | 1.1.1.1 | - | -
rxn03552 | H2O + 3-Chloroallyl aldehyde => 3 H+ + trans-3-Chloroacrylic acid | cytosol | 1.2.1.3 | - | -
cis-3-Chloro-2-propene-1-ol:NAD+ oxidoreductase | NAD + cis-3-Chloro-2-propene-1-ol <=> NADH + H+ + cis-3-Chloroallyl aldehyde | cytosol | 1.1.1.1 | - | -
rxn06890 | H2O + cis-3-Chloroallyl aldehyde => 3 H+ + cis-3-Chloroacrylic acid | cytosol | 1.2.1.3 | - | -

Subsystem: Chloroalkane and chloroalkene degradation